754.3 (emmamglass/PATHGENN): Pentose phosphate pathway
Organism: Pasteurella dagmatis
17 reactions and 27 genes.
The model file names no subsystems; reactions are grouped by the subsystem or pathway that their identifiers have in BiGG, VMH, KEGG or MetaCyc, so a group may be only a fragment of its pathway.
Gene identifiers with a prefix, such as thg:TCELL_1406, appear to be sequence matches in KEGG and can belong to other species.

- D-Ribose + ATP ⇌ ribose-5-phosphate + ADP + H+ in the cytosol. Ribokinase (EC 2.7.1.15), encoded by thg:TCELL_1406 or pdag:4362423_01202 or mbj:KQ51_01759 or csci:HDCHBGLK_00952 or pvg:CRN77_11395 or pcib:F9282_09580.
- ribose-5-phosphate ⇌ D-Ribulose5-phosphate in the cytosol. 5-phosphoribose isomerase (EC 5.3.1.6), encoded by pdag:4362423_01462 or dfg:B0537_15720 or pcay:FRD00_24375.
- NADP + 6-Phospho-D-gluconate ⇌ NADPH + CO2 + D-Ribulose5-phosphate in the cytosol. Phosphogluconate Dehydrogenase (Decarboxylating) (EC 1.1.1.351, 1.1.1.44), encoded by snu:SPNA45_01674 or pdag:4362423_01735 or mkr:MKOR_00050.
- D-Ribulose5-phosphate ⇌ D-Xylulose5-phosphate in the cytosol. Erythrose-4-Phosphate Epimerase (EC 5.1.3.1), encoded by pdag:4362423_01673.
- alpha-D-Ribose 5-phosphate + D-Xylulose5-phosphate ⇌ Sedoheptulose7-phosphate + Glyceraldehyde3-phosphate in the cytosol. Transketolase (EC 2.2.1.1), encoded by pdag:4362423_01639.
- deoxyribose-5-phosphate ⇌ Acetaldehyde + Glyceraldehyde3-phosphate in the cytosol. 2-Deoxy-D-Ribose-5-Phosphate Acetaldehyde-Lyase (D-Glyceraldehyde-3-Phosphate-Forming) (EC 4.1.2.4), encoded by pdag:4362423_01524 or tid:Thein_0176.
- D-Xylulose5-phosphate + D-Erythrose4-phosphate ⇌ Glyceraldehyde3-phosphate + 6-O-phosphonato-beta-D-fructofuranose in the cytosol. D-Fructose 6-phosphate:D-glyceraldehyde-3-phosphate glycolaldehyde transferase (EC 2.2.1.1), encoded by pdag:4362423_01639.
- 2-Keto-3-deoxy-6-phosphogluconate ⇌ Pyruvate + Glyceraldehyde3-phosphate in the cytosol. 2-Dehydro-3-Deoxy-D-Gluconate-6-Phosphate D-Glyceraldehyde-3-Phosphate-Lyase (EC 4.1.2.-, 4.1.2.14), encoded by pdag:4362423_00172.
- Glyceraldehyde3-phosphate + Sedoheptulose7-phosphate ⇌ D-fructose-6-phosphate + D-Erythrose4-phosphate in the cytosol. Transaldolase (EC 2.2.1.2), encoded by pdag:4362423_01691.
- ATP + ribose-5-phosphate ⇌ AMP + H+ + PRPP in the cytosol. 5-phosphoribose pyrophosphorylase (EC 2.7.6.1), encoded by pdag:4362423_00615.
- deoxyribose-5-phosphate + ADP + H+ ⇌ Thyminose + ATP in the cytosol. Deoxyribokinase (EC 2.7.1.15), encoded by thg:TCELL_1406 or pdag:4362423_01202 or mbj:KQ51_01759 or csci:HDCHBGLK_00952 or pvg:CRN77_11395 or pcib:F9282_09580.
- Gluconolactone + H2O ⇌ GLCN + H+ in the cytosol. D-Glucono-1,5-lactone lactonohydrolase (EC 3.1.1.17), encoded by pdag:4362423_01633.
- ATP + GLCN ⇌ ADP + H+ + 6-Phospho-D-gluconate in the cytosol. Gluconokinase (EC 2.7.1.12), encoded by pdag:4362423_01088 or plul:FOB45_07860.
- 6-phospho-D-glucono-1-5-lactone + H2O ⇌ H+ + 6-Phospho-D-gluconate in the cytosol. 6-Phosphogluconolactonase (EC 3.1.1.31), encoded by pdag:4362423_01733.
- ATP + Glycerate ⇌ ADP + H+ + 2-Phospho-D-glycerate in the cytosol. ATP:(R)-glycerate 2-phosphotransferase (EC 2.7.1.-, 2.7.1.165, 2.7.1.31), encoded by pdag:4362423_01504 or tni:TVNIR_3182.
- NADP + beta-D-Glucose 6-phosphate ⇌ NADPH + H+ + 6-phospho-D-glucono-1-5-lactone in the cytosol. 6-phosphoglucose dehydrogenase (EC 1.1.1.49), encoded by pdag:4362423_01732.
- Ribose 1-phosphate ⇌ alpha-D-Ribose 5-phosphate in the cytosol. Phosphoglucomutase (EC 5.4.2.2, 5.4.2.7), encoded by salx:SALLE_v1c03860.

Genes: snu:SPNA45_01674, pdag:4362423_01735, mkr:MKOR_00050, thg:TCELL_1406, pdag:4362423_01202, mbj:KQ51_01759, csci:HDCHBGLK_00952, pvg:CRN77_11395, pcib:F9282_09580, pdag:4362423_01524, tid:Thein_0176, pdag:4362423_01633, pdag:4362423_01639, pdag:4362423_01504, tni:TVNIR_3182, pdag:4362423_01088, plul:FOB45_07860, pdag:4362423_01733, pdag:4362423_01673, pdag:4362423_01462, dfg:B0537_15720, pcay:FRD00_24375, pdag:4362423_00615, pdag:4362423_01732, pdag:4362423_00172, pdag:4362423_01691, salx:SALLE_v1c03860